MapMan bin: Protein biosynthesis > translation initiation > Pre-Initiation Complex (PIC) module > eIF3 mRNA-to-PIC binding complex > component eIF3d
Species: Cardamine hirsuta
Database: MapMan bin assignment (PLAZA 5.0)
Identifier: 17.4.1.3.4
Parent bin: Protein biosynthesis > translation initiation > Pre-Initiation Complex (PIC) module > eIF3 mRNA-to-PIC binding complex

Genes assigned to this bin (2):
- CARHR227530
- CARHR178810
